Non-homologous end-joining - Rathayibacter festucae
KEGG pathway rfs03450
Organism: Rathayibacter festucae (Prokaryotes > Bacteria > Actinomycetota > Rathayibacter)
Projected from a reference pathway through KEGG orthologs, so not all of it need apply to this organism.
Class: Genetic Information Processing > Replication and repair

[Genes]
C1I64_11120: Ku protein [K10979]
C1I64_14985: ATP-dependent DNA ligase [K01971; EC 6.5.1.1]
